MapMan bin: Cell wall organisation > pectin > rhamnogalacturonan I > modification and degradation > glycosyltransferase (MUCI70)
Species: Chenopodium quinoa
Database: MapMan bin assignment (PLAZA 5.0)
Identifier: 21.3.2.2.5
Parent bin: Cell wall organisation > pectin > rhamnogalacturonan I > modification and degradation

Genes assigned to this bin (4):
AUR62014825 AUR62019422 AUR62034296 LOC110706916
